A KEGG organism pathway
Organism: Staphylococcus lugdunensis HKU09-01 (Prokaryotes > Bacteria > Bacilli > Staphylococcus)
The steps and any description are KEGG's general ones. This genome's genes are matched to them by orthology.

Reactions
L-Ornithine <=> D-Ornithine (R00672, EC 5.1.1.12). Catalysed by ornithine racemase: SLGD_00839.
N5-Citryl-D-ornithine => Staphyloferrin A. N5-Citryl-D-ornithine + Citrate + ATP <=> Staphyloferrin A + AMP + Diphosphate (R12354, EC 6.3.2.57). Catalysed by staphyloferrin A synthase: SLGD_00838.

Name of this pathway: Biosynthesis of various other secondary metabolites - Staphylococcus lugdunensis HKU09-01
KEGG pathway slg00997
Class: Metabolism > Biosynthesis of other secondary metabolites
